Lipid IV(A) biosynthesis in Deferribacter autotrophicus

Class: Glycolipid biosynthesis. Proteins placed by automatic annotation (unreviewed entries).

Sub-pathway: lipid IV(A) from (3R)-3-hydroxytetradecanoyl-[acyl-carrier-protein] and UDP-N-acetyl-alpha-D-glucosamine
Step 2 of 6: UDP-3-O-acyl-N-acetylglucosamine deacetylase (EC 3.5.1.108). Genes: lpxC (FHQ18_02860, A0A5A8F669)
  a UDP-3-O-[(3R)-3-hydroxyacyl]-N-acetyl-alpha-D-glucosamine + H2O = a UDP-3-O-[(3R)-3-hydroxyacyl]-alpha-D-glucosamine + acetate [RHEA:67816]
Step 6 of 6: tetraacyldisaccharide 4'-kinase (EC 2.7.1.130). Genes: lpxK (FHQ18_03380, A0A5A8F634)
  a lipid A disaccharide + ATP = a lipid IVA + ADP + H(+) [RHEA:67840]
